Organism: Rattus norvegicus (translated from human by orthology)
Evidence: text mining, prediction, high-throughput screens or automatic expansion of pathway diagrams; not curated as such by hand

Text-mined or predicted regulation:
Transcription factors without a cited paper, each regulates transcription of [this gene product]: Egr1 [PAZAR, DoRothEA confidence D]

Target: A0A8I6A7L9
Identifier: A0A8I6A7L9